Proteasomal Pup-dependent pathway in Aeromicrobium piscarium

Class: Protein degradation. Proteins placed by automatic annotation (unreviewed entries).

Other members. Genes: pup (FNM00_05485, A0A554SFN1), prcB (FNM00_05490, A0A554SFP2), pafA (FNM00_05510, A0A554SFP3), prcA (FNM00_05495, A0A554SFP5)
